Lysine biosynthesis in Rhodopseudomonas palustris CGA009

Genome GCF_000195775.2 (Alphaproteobacteria); 10 of 12 orthologous groups present.

- MetL1, Aspartate kinase (COG0527; EC 2.7.2.4): TX73_RS03125 (WP_011156172.1, 417 aa)
  L-aspartate + ATP = 4-phospho-L-aspartate + ADP
- Asd, Aspartate-semialdehyde dehydrogenase (COG0136; EC 1.2.1.11): TX73_RS01190 (WP_011155798.1, 344 aa)
  L-aspartate 4-semialdehyde + phosphate + NADP(+) = 4-phospho-L-aspartate + NADPH + H(+)
- DapA, 4-hydroxy-tetrahydrodipicolinate synthase (COG0329; EC 4.3.3.7): TX73_RS04625 (WP_011156433.1, 305 aa), TX73_RS08070 (WP_042441470.1, 291 aa), TX73_RS13920 (WP_042441582.1, 296 aa), TX73_RS15535 (WP_011158546.1, 307 aa), TX73_RS16500 (WP_011158735.1, 317 aa)
  L-aspartate 4-semialdehyde + pyruvate = (2S,4S)-4-hydroxy-2,3,4,5-tetrahydrodipicolinate + H2O + H(+)
- DapB, 4-hydroxy-tetrahydrodipicolinate reductase (COG0289; EC 1.17.1.8): TX73_RS01760 (WP_011155907.1, 271 aa)
  (1) (S)-2,3,4,5-tetrahydrodipicolinate + NAD(+) + H2O = (2S,4S)-4-hydroxy-2,3,4,5-tetrahydrodipicolinate + NADH + H(+). (2) (S)-2,3,4,5-tetrahydrodipicolinate + NADP(+) + H2O = (2S,4S)-4-hydroxy-2,3,4,5-tetrahydrodipicolinate + NADPH + H(+)
- DapD, Tetrahydrodipicolinate N-succinyltransferase (COG2171; EC 2.3.1.117): TX73_RS03240 (WP_011156194.1, 281 aa)
  (S)-2,3,4,5-tetrahydrodipicolinate + succinyl-CoA + H2O = (S)-2-succinylamino-6-oxoheptanedioate + CoA
- AbgB, N-acetyldiaminopimelate deacetylase (COG1473; EC 3.5.1.47): TX73_RS13705 (WP_011158197.1, 388 aa), TX73_RS17800 (WP_011158981.1, 395 aa), TX73_RS19315 (WP_011159267.1, 390 aa)
  N-acetyl-(2S,6S)-2,6-diaminopimelate + H2O = (2S,6S)-2,6-diaminopimelate + acetate
- DapF, Diaminopimelate epimerase (COG0253; EC 5.1.1.7): TX73_RS01300 (WP_011155818.1, 293 aa)
  (2S,6S)-2,6-diaminopimelate = meso-2,6-diaminopimelate
- LysA, Diaminopimelate decarboxylase (COG0019; EC 4.1.1.20): TX73_RS04485 (WP_011156405.1, 380 aa), TX73_RS24635 (WP_011160273.1, 421 aa)
  meso-2,6-diaminopimelate + H(+) = L-lysine + CO2
- ARO8, 2-aminoadipate aminotransferase (COG1167; EC 2.6.1.39): TX73_RS00540 (WP_011155676.1, 513 aa), TX73_RS07155 (WP_052304832.1, 490 aa), TX73_RS14485 (WP_042441113.1, 496 aa)
  L-2-aminoadipate + 2-oxoglutarate = 2-oxoadipate + L-glutamate
- LysX, LysW-2-aminoadipate ligase (COG0189; EC 6.3.2.43): TX73_RS01670 (WP_011155890.1, 313 aa), TX73_RS02455 (WP_011156042.1, 316 aa), TX73_RS23105 (WP_011159985.1, 411 aa)
  [amino-group carrier protein]-C-terminal-L-glutamate + L-2-aminoadipate + ATP = [amino-group carrier protein]-C-terminal-N-(1,4-dicarboxybutan-1-yl)-L-glutamine + ADP + phosphate + H(+)
Not found in this genome: Lys2b (COG3320), Saccharopine reductase (COG1748)
